EMBL GEMs Arthrobacter agilis 4041: Lysine metabolism
Organism: Arthrobacter agilis 4041
5 reactions and 6 genes.
The model file names no subsystems; reactions are grouped by the subsystem or pathway that their identifiers have in BiGG, VMH, KEGG or MetaCyc, so a group may be only a fragment of its pathway.

1. Lysine oxygenase (LYSMO), EC 1.13.12.2
   L-Lysine + O2 -> CO2 + H+ + H2O + 5-Aminopentanamide  (cytosol)
   Genes: WP_087073096.1

2. APENTAMAH, EC 3.5.1.30
   H2O + 5-Aminopentanamide -> 5-Aminopentanoate + Ammonia  (cytosol)
   Genes: WP_087072984.1

3. 5-aminopentanoate:2-oxoglutarate aminotransferase (APTNAT), EC 2.6.1.48
   2-Oxoglutarate + 5-Aminopentanoate <-> L-Glutamate + 5-Oxopentanoate  (cytosol)

4. Glutarate-semialdehyde:NAD+ oxidoreductase (OXPTNDH), EC 1.2.1.20
   H2O + Nicotinamide adenine dinucleotide + 5-Oxopentanoate -> 2 H+ + Nicotinamide adenine dinucleotide - reduced + Glutarate  (cytosol)
   Genes: WP_043446208.1 or WP_087071719.1 or WP_087074445.1 or WP_087074811.1

5. Glutaryl-CoA synthetase (GLCOAS), EC 6.2.1.6
   ATP + Coenzyme A + Glutarate -> ADP + Phosphate + Glutaryl-CoA  (cytosol)

Genes: WP_087072984.1, WP_087073096.1, WP_043446208.1, WP_087071719.1, WP_087074445.1, WP_087074811.1